Arginine and proline metabolism - Oncorhynchus tshawytscha (Chinook salmon)
KEGG pathway otw00330
Organism: Oncorhynchus tshawytscha (Chinook salmon) (Eukaryotes > Animals > Fishes > other Teleostei)
Derived from the reference map by orthology, which does not show that the pathway is active here.
Class: Metabolism > Amino acid metabolism

Proline metabolism (module M00972, complete in this genome)
1. L-Ornithine <=> L-Glutamate 5-semialdehyde. L-Ornithine + 2-Oxoglutarate <=> L-Glutamate 5-semialdehyde + L-Glutamate (R00667, EC 2.6.1.13). Catalysed by ornithine--oxo-acid transaminase: 112240878.
2. L-Glutamate 5-semialdehyde <=> (S)-1-Pyrroline-5-carboxylate. L-Glutamate 5-semialdehyde <=> (S)-1-Pyrroline-5-carboxylate + H2O (R03314). Non-enzymatic.
3. (S)-1-Pyrroline-5-carboxylate <=> L-Proline. L-Proline + NAD+ <=> (S)-1-Pyrroline-5-carboxylate + NADH + H+ (R01248, EC 1.5.1.2). Catalysed by pyrroline-5-carboxylate reductase: 112240339, pycr1b (112242250), pycr3 (112251302). Alternatively: L-Proline + NADP+ <=> (S)-1-Pyrroline-5-carboxylate + NADPH + H+ (R01251, EC 1.5.1.2). Catalysed by pyrroline-5-carboxylate reductase: 112240339, pycr1b, pycr3.
4. L-Proline => (S)-1-Pyrroline-5-carboxylate. L-Proline + Quinone <=> (S)-1-Pyrroline-5-carboxylate + Hydroquinone (R01253, EC 1.5.5.2). Catalysed by proline dehydrogenase: 112219471, 112248852, 112257554.

Creatine pathway (module M00047, complete in this genome)
1. L-Arginine <=> Guanidinoacetate. L-Arginine + Glycine <=> L-Ornithine + Guanidinoacetate (R00565, EC 2.1.4.1). Catalysed by glycine amidinotransferase: gatm (112238738).
2. Guanidinoacetate => Creatine. S-Adenosyl-L-methionine + Guanidinoacetate <=> S-Adenosyl-L-homocysteine + Creatine (R01883, EC 2.1.1.2). Catalysed by guanidinoacetate N-methyltransferase: 112250754, 112252153.
3. Creatine => Phosphocreatine. ATP + Creatine <=> ADP + Phosphocreatine (R01881, EC 2.7.3.2). Catalysed by creatine kinase: 112218282, ckmt2a (112219583), 112222194, 112237008, 112244750, 112246854, 112249895, ckba (112261686); creatine kinase M-type: 112228417, zgc:172076 (112230448), 112258016, 112265305, 112266890.
4. Phosphocreatine => Creatinine. Phosphocreatine <=> Creatinine + Orthophosphate (R07420). Non-enzymatic.

Proline biosynthesis, glutamate => proline (module M00015, complete in this genome)
1. L-Glutamate => L-Glutamyl 5-phosphate. ATP + L-Glutamate <=> ADP + L-Glutamyl 5-phosphate (R00239, EC 2.7.2.11). Catalysed by delta-1-pyrroline-5-carboxylate synthetase: 112223534, 112223892, 112224182.
2. L-Glutamyl 5-phosphate => L-Glutamate 5-semialdehyde. L-Glutamate 5-semialdehyde + Orthophosphate + NADP+ <=> L-Glutamyl 5-phosphate + NADPH + H+ (R03313, EC 1.2.1.41). Catalysed by delta-1-pyrroline-5-carboxylate synthetase: 112223534, 112223892, 112224182.
3. L-Glutamate 5-semialdehyde <=> (S)-1-Pyrroline-5-carboxylate. L-Glutamate 5-semialdehyde <=> (S)-1-Pyrroline-5-carboxylate + H2O (R03314). Non-enzymatic.
4. (S)-1-Pyrroline-5-carboxylate <=> L-Proline. Reaction R01251 (112240339, pycr1b, pycr3), as in step 3 of module M00972.

Polyamine biosynthesis, arginine => ornithine => putrescine (module M00134, complete in this genome)
1. L-Arginine => L-Ornithine. L-Arginine + H2O <=> L-Ornithine + Urea (R00551, EC 3.5.3.1). Catalysed by arginase: 112223490, arg1 (112224240), 112236124, 112256982.
2. L-Ornithine => Putrescine. L-Ornithine <=> Putrescine + CO2 (R00670, EC 4.1.1.17). Catalysed by ornithine decarboxylase: 112232899, 112261649.

GABA biosynthesis, eukaryotes, putrescine => GABA (module M00135, complete in this genome)
1. Putrescine => N-Acetylputrescine. Reaction R01156. No gene is listed for this step.
2. N-Acetylputrescine => N4-Acetylaminobutanal. N-Acetylputrescine + H2O + Oxygen <=> N4-Acetylaminobutanal + Ammonia + Hydrogen peroxide (R04025, EC 1.4.3.4). Catalysed by monoamine oxidase: si:ch211-127i16.2 (112219370), maoa (112225010), 112242720.
3. N4-Acetylaminobutanal => 4-Acetamidobutanoate. N4-Acetylaminobutanal + NAD+ + H2O <=> 4-Acetamidobutanoate + NADH + H+ (R05050, EC 1.2.1.3). Catalysed by aldehyde dehydrogenase (NAD+): aldh3a2b (112216717), 112227395, 112237680, 112239159, 112240293, 112245903, 112247463, 112256007, 112260528; aldehyde dehydrogenase family 9 member A1: aldh9a1a.1 (112251350), aldh9a1b (112260713); aldehyde dehydrogenase family 7 member A1: aldh7a1 (112220006).
4. 4-Acetamidobutanoate => 4-Aminobutanoate. Reaction R01987. No gene is listed for this step.

Polyamine biosynthesis, arginine => agmatine => putrescine => spermidine (module M00133, partly present)
1. L-Arginine => Agmatine. Reaction R00566. No gene is listed for this step.
2. Agmatine => Putrescine. Reaction R01157. No gene is listed for this step.
3. New starting compound: S-Adenosyl-L-methionine => S-Adenosylmethioninamine. S-Adenosyl-L-methionine + H+ <=> S-Adenosylmethioninamine + CO2 (R00178, EC 4.1.1.50). Catalysed by S-adenosylmethionine decarboxylase: 112217536, amd1 (112250086).
4. S-Adenosylmethioninamine + Putrescine => Spermidine. S-Adenosylmethioninamine + Putrescine <=> 5'-Methylthioadenosine + Spermidine (R01920, EC 2.5.1.16). Catalysed by spermidine synthase: srm (112232617).

Further reactions
* L-Glutamate 5-semialdehyde => L-Glutamate. L-Glutamate 5-semialdehyde + NADP+ + H2O <=> L-Glutamate + NADPH + H+ (R13148, EC 1.2.1.88). Catalysed by 1-pyrroline-5-carboxylate dehydrogenase: aldh4a1 (112218336), 112254491.
* L-Arginine => N(omega)-Hydroxyarginine. L-Arginine + Oxygen + NADPH + H+ <=> N(omega)-Hydroxyarginine + NADP+ + H2O (R00558, EC 1.14.13.39). Catalysed by nitric-oxide synthase, brain: nos1 (112248861), 112262564; nitric-oxide synthase, inducible: 112266155, 112267222.
* N(omega)-Hydroxyarginine => Nitric oxide. NADPH + 2 N(omega)-Hydroxyarginine + 2 Oxygen + H+ <=> NADP+ + 2 Nitric oxide + 2 L-Citrulline + 2 H2O (R00111, EC 1.14.13.39). Catalysed by nitric-oxide synthase, brain: nos1, 112262564; nitric-oxide synthase, inducible: 112266155, 112267222.
* 4-Guanidinobutanoate <=> 4-Aminobutanoate. 4-Guanidinobutanoate + H2O <=> 4-Aminobutanoate + Urea (R01990, EC 3.5.3.7). Catalysed by taurocyamine/4-guanidinobutanoate/3-guanidinopropanoate hydrolase: 112216275.
* 4-Aminobutanoate => 4-Guanidinobutanoate. L-Arginine + 4-Aminobutanoate <=> L-Ornithine + 4-Guanidinobutanoate (R01989, EC 2.1.4.1). Catalysed by glycine amidinotransferase: gatm.
* 4-Aminobutanoate <=> Homocarnosine. ATP + L-Histidine + 4-Aminobutanoate <=> ADP + Orthophosphate + Homocarnosine (R01991, EC 6.3.2.11). Catalysed by carnosine synthase: 112220780, 112255654.
* 4-Aminobutanoate => Homocarnosine. Homocarnosine + H2O <=> 4-Aminobutanoate + L-Histidine (R01992, EC 3.4.13.18, 3.4.13.20). Catalysed by beta-Ala-His dipeptidase: 112247755; cytosolic nonspecific dipeptidase: 112227796, 112247756, cndp2 (112264696).
* Putrescine => 4-Aminobutyraldehyde. Putrescine + Oxygen + H2O <=> 4-Aminobutyraldehyde + Ammonia + Hydrogen peroxide (R01151, EC 1.4.3.22). Catalysed by diamine oxidase: 112216529, 112227831.
* 4-Aminobutyraldehyde => 4-Aminobutanoate. 4-Aminobutyraldehyde + NADP+ + H2O <=> 4-Aminobutanoate + NADPH + H+ (R01986, EC 1.2.1.3). Catalysed by aldehyde dehydrogenase (NAD+): aldh3a2b, 112227395, 112237680, 112239159, 112240293, 112245903, 112247463, 112256007, 112260528; aldehyde dehydrogenase family 9 member A1: aldh9a1a.1, aldh9a1b; aldehyde dehydrogenase family 7 member A1: aldh7a1.
* 4-Aminobutyraldehyde => 4-Aminobutanoate. 4-Aminobutyraldehyde + NAD+ + H2O <=> 4-Aminobutanoate + NADH + H+ (R02549, EC 1.2.1.3). Catalysed by aldehyde dehydrogenase (NAD+): aldh3a2b, 112227395, 112237680, 112239159, 112240293, 112245903, 112247463, 112256007, 112260528; aldehyde dehydrogenase family 9 member A1: aldh9a1a.1, aldh9a1b; aldehyde dehydrogenase family 7 member A1: aldh7a1.
* Putrescine => N-Acetylputrescine. Acetyl-CoA + Putrescine <=> CoA + N-Acetylputrescine (R01154, EC 2.3.1.57). Catalysed by diamine N-acetyltransferase: 112215431, sat2b (112218353), sat1a.2 (112228909), 112231222, 112233853, 112247552, 112247554.
* S-Adenosylmethioninamine + Spermidine => Spermine. S-Adenosylmethioninamine + Spermidine <=> 5'-Methylthioadenosine + Spermine (R02869, EC 2.5.1.22). Catalysed by spermine synthase: 112228885, 112231243.
* Spermine => Spermidine. Spermine + Oxygen + H2O <=> Spermidine + 3-Aminopropanal + Hydrogen peroxide (R09076, EC 1.5.3.16). Catalysed by spermine oxidase: 112231718, 112261420.
* L-Glutamate 5-semialdehyde => L-Glutamate. L-Glutamate 5-semialdehyde + NAD+ + H2O <=> L-Glutamate + NADH + H+ (R00245, EC 1.2.1.88). Catalysed by 1-pyrroline-5-carboxylate dehydrogenase: aldh4a1, 112254491.
* (S)-1-Pyrroline-5-carboxylate => L-Glutamate. (S)-1-Pyrroline-5-carboxylate + NAD+ + 2 H2O <=> L-Glutamate + NADH + H+ (R00707, EC 1.2.1.88). Catalysed by 1-pyrroline-5-carboxylate dehydrogenase: aldh4a1, 112254491.
* L-Proline => Hydroxyproline. L-Proline + 2-Oxoglutarate + Oxygen <=> Hydroxyproline + Succinate + CO2 (R01252, EC 1.14.11.2). Catalysed by prolyl 4-hydroxylase: p4ha1a (112223488), 112224239, 112228326, 112253089, 112258104, 112258105, 112265497, 112267077.
* Hydroxyproline => L-1-Pyrroline-3-hydroxy-5-carboxylate. Hydroxyproline + Quinone <=> L-1-Pyrroline-3-hydroxy-5-carboxylate + Hydroquinone (R03295, EC 1.5.5.3). Catalysed by hydroxyproline dehydrogenase: prodh2 (112232855).
* L-1-Pyrroline-3-hydroxy-5-carboxylate => Hydroxyproline. Hydroxyproline + NAD+ <=> L-1-Pyrroline-3-hydroxy-5-carboxylate + NADH + H+ (R03291, EC 1.5.1.2). Catalysed by pyrroline-5-carboxylate reductase: 112240339, pycr1b, pycr3.
* L-1-Pyrroline-3-hydroxy-5-carboxylate => Hydroxyproline. Hydroxyproline + NADP+ <=> L-1-Pyrroline-3-hydroxy-5-carboxylate + NADPH + H+ (R03293, EC 1.5.1.2). Catalysed by pyrroline-5-carboxylate reductase: 112240339, pycr1b, pycr3.
* L-4-Hydroxyglutamate semialdehyde => L-erythro-4-Hydroxyglutamate. L-erythro-4-Hydroxyglutamate + NADH + H+ <=> L-4-Hydroxyglutamate semialdehyde + NAD+ + H2O (R05051, EC 1.2.1.88). Catalysed by 1-pyrroline-5-carboxylate dehydrogenase: aldh4a1, 112254491.
* L-erythro-4-Hydroxyglutamate => (4R)-4-Hydroxy-2-oxoglutarate. L-erythro-4-Hydroxyglutamate + 2-Oxoglutarate <=> (4R)-4-Hydroxy-2-oxoglutarate + L-Glutamate (R05052, EC 2.6.1.1). Catalysed by aspartate aminotransferase, cytoplasmic: 112224613, 112230180, 112256682, got1l1 (112262921); aspartate aminotransferase, mitochondrial: got2a (112218549), 112249212, 112252371, 112263739.
* (4R)-4-Hydroxy-2-oxoglutarate => Glyoxylate + Pyruvate. (4R)-4-Hydroxy-2-oxoglutarate <=> Pyruvate + Glyoxylate (R00471, EC 4.1.3.16). Catalysed by 4-hydroxy-2-oxoglutarate aldolase: hoga1 (112230192).
* L-1-Pyrroline-3-hydroxy-5-carboxylate => L-erythro-4-Hydroxyglutamate. L-1-Pyrroline-3-hydroxy-5-carboxylate + NAD+ + 2 H2O <=> L-erythro-4-Hydroxyglutamate + NADH + H+ (R04444, EC 1.2.1.88). Catalysed by 1-pyrroline-5-carboxylate dehydrogenase: aldh4a1, 112254491.
* L-1-Pyrroline-3-hydroxy-5-carboxylate => L-erythro-4-Hydroxyglutamate. L-1-Pyrroline-3-hydroxy-5-carboxylate + NADP+ + 2 H2O <=> L-erythro-4-Hydroxyglutamate + NADPH + H+ (R04445, EC 1.2.1.88). Catalysed by 1-pyrroline-5-carboxylate dehydrogenase: aldh4a1, 112254491.
* D-Proline => 1-Pyrroline-2-carboxylate. D-Proline + Oxygen <=> 1-Pyrroline-2-carboxylate + Hydrogen peroxide (R02894, EC 1.4.3.3). Catalysed by D-amino-acid oxidase: dao.2 (112262833).
* Peptide => L-Proline. Peptide + H2O <=> L-Proline + Peptide (R00135, EC 3.4.11.5). Catalysed by cytosol aminopeptidase: 112224901, lap3 (112242507).
* trans-3-Hydroxy-L-proline => 1-Pyrroline-2-carboxylate. trans-3-Hydroxy-L-proline <=> 1-Pyrroline-2-carboxylate + H2O (R04374, EC 4.2.1.77). Catalysed by trans-L-3-hydroxyproline dehydratase: 112250415.

Modules complete in this genome
* Polyamine biosynthesis, arginine => ornithine => putrescine (M00134)
* GABA biosynthesis, eukaryotes, putrescine => GABA (M00135)
* Creatine pathway (M00047)
* Proline biosynthesis, glutamate => proline (M00015)
* Proline degradation, proline => glutamate (M00970)
* Proline metabolism (M00972)
